Multi-process regulation > Programmed Cell Death (PCD) system > PCD suppressor (BI-1)
Triticum turgidum, MapMan bin assignment (PLAZA 5.0)

Identifier: 27.2.3
Parent bin: Multi-process regulation > Programmed Cell Death (PCD) system

Genes assigned to this bin (2):
- TRITD6Av1G021220
- TRITD6Bv1G033580
